Riboflavin biosynthesis in Ralstonia pseudosolanacearum GMI1000

Class: Cofactor biosynthesis. Proteins placed by automatic annotation (unreviewed entries).

Sub-pathway: 2-hydroxy-3-oxobutyl phosphate from D-ribulose 5-phosphate
Step 1 of 1: 3,4-dihydroxy-2-butanone-4-phosphate synthase (EC 4.1.99.12). Genes: ribAB (RSc0713, Q8Y1H7)
  D-ribulose 5-phosphate = (2S)-2-hydroxy-3-oxobutyl phosphate + formate + H(+) [RHEA:18457]

Sub-pathway: 5-amino-6-(D-ribitylamino)uracil from GTP
Step 2 of 4: diaminohydroxyphosphoribosylaminopyrimidine deaminase (EC 3.5.4.26); 5-amino-6-(5-phosphoribosylamino)uracil reductase (EC 1.1.1.193). Genes: ribD (RSc0715, Q8Y1H5)
  2,5-diamino-6-hydroxy-4-(5-phosphoribosylamino)-pyrimidine + H2O + H(+) = 5-amino-6-(5-phospho-D-ribosylamino)uracil + NH4(+) [RHEA:21868]
  5-amino-6-(5-phospho-D-ribitylamino)uracil + NADP(+) = 5-amino-6-(5-phospho-D-ribosylamino)uracil + NADPH + H(+) [RHEA:17845]
